Organism: Pseudooceanicola lipolyticus. Proteins placed by automatic annotation (unreviewed entries).

Sub-pathway: alpha-ribazole from 5,6-dimethylbenzimidazole
Step 1 of 2: nicotinate-nucleotide--dimethylbenzimidazole phosphoribosyltransferase (EC 2.4.2.21). Genes: CVM52_24280 (A0A2M8IU55)
  5,6-dimethylbenzimidazole + nicotinate beta-D-ribonucleotide = alpha-ribazole 5'-phosphate + nicotinate + H(+) [RHEA:11196]

Pathway: alpha-ribazole biosynthesis (nucleoside biosynthesis) in Pseudooceanicola lipolyticus.
